Pyrimidine salvage in Bradyrhizobium japonicum USDA 6

Genome GCF_000284375.1 (Alphaproteobacteria); 6 of 11 orthologous groups present.

- SsnA, Cytosine deaminase (COG0402; EC 3.5.4.1): BJ6T_RS10630 (WP_014492350.1, 457 aa), BJ6T_RS16530 (WP_014493579.1, 452 aa), BJ6T_RS16995 (WP_014493677.1, 449 aa), BJ6T_RS28635 (WP_014496027.1, 465 aa), BJ6T_RS28830 (WP_014496068.1, 479 aa), BJ6T_RS28860 (WP_014496074.1, 412 aa), BJ6T_RS28865 (WP_014496075.1, 401 aa), BJ6T_RS30940 (WP_014496497.1, 457 aa)
- Upp, Uracil phosphoribosyltransferase (COG0035; EC 2.4.2.9): BJ6T_RS10390 (WP_014492299.1, 209 aa), BJ6T_RS12680 (WP_014492764.1, 211 aa)
- NrdB, Ribonucleotide reductase beta subunit (COG0208; EC 1.17.4.1): BJ6T_RS00035 (WP_014490245.1, 357 aa), BJ6T_RS49180 (WP_259229012.1, 40 aa)
- NrdA, Ribonucleotide reductase alpha subunit (COG0209; EC 1.17.4.1): BJ6T_RS00040 (WP_232208735.1, 580 aa), BJ6T_RS26605 (WP_014495613.1, 1255 aa)
- Udp, Uridine phosphorylase (COG2820; EC 2.4.2.3): BJ6T_RS14400 (WP_144037993.1, 238 aa)
- URH1, Pyrimidine-specific ribonucleoside hydrolase (COG1957; EC 3.2.2.8): BJ6T_RS24145 (WP_014495101.1, 306 aa)
Not found in this genome: Cdd (COG0295), PyrR (COG2065), Udk (COG0572), DeoA (COG0213), Tdk (COG1435)
